Cell cycle organisation > DNA replication > telomere replication > telomerase ribonucleoprotein complex
Chara braunii, MapMan bin assignment (PLAZA 5.0)

Identifier: 13.2.5.1
Parent bin: Cell cycle organisation > DNA replication > telomere replication
Child terms with annotated genes: Cell cycle organisation > DNA replication > telomere replication > telomerase ribonucleoprotein complex > reverse transcriptase protein component TERT (2); Cell cycle organisation > DNA replication > telomere replication > telomerase ribonucleoprotein complex > associated component POT (2); Cell cycle organisation > DNA replication > telomere replication > telomerase ribonucleoprotein complex > associated TERT:POT-interacting component ARM (1)

Cell cycle organisation > DNA replication > telomere replication > telomerase ribonucleoprotein complex > reverse transcriptase protein component TERT (2):
CBR_g45710, CBR_g45714

Cell cycle organisation > DNA replication > telomere replication > telomerase ribonucleoprotein complex > associated component POT (2):
CBR_g32246, CBR_g34767

Cell cycle organisation > DNA replication > telomere replication > telomerase ribonucleoprotein complex > associated TERT:POT-interacting component ARM (1):
CBR_g53672
